MapMan bin: Cellular respiration > tricarboxylic acid cycle > isocitrate dehydrogenase heterodimer > catalytic component
Species: Physcomitrium patens
Database: MapMan bin assignment (MapMan store resource 542)
Identifier: 2.3.3.1
Parent bin: Cellular respiration > tricarboxylic acid cycle > isocitrate dehydrogenase heterodimer

Genes assigned to this bin (3):
- pp3c15_3920v3.1
- pp3c9_16040v3.1
- pp3c9_4370v3.1
